Organism: Mycolicibacterium vaccae ATCC 25954. Proteins placed by automatic annotation (unreviewed entries).

Sub-pathway: AMP from IMP
Step 1 of 2: adenylosuccinate synthase (EC 6.3.4.4). Genes: purA (MVAC_14503, K0VCB8)
  IMP + L-aspartate + GTP = N(6)-(1,2-dicarboxyethyl)-AMP + GDP + phosphate + 2 H(+) [RHEA:15753]
Step 2 of 2: adenylosuccinate lyase (EC 4.3.2.2). Genes: MVAC_15993 (K0VB10)
  (2S)-2-[5-amino-1-(5-phospho-beta-D-ribosyl)imidazole-4-carboxamido]succinate = 5-amino-1-(5-phospho-beta-D-ribosyl)imidazole-4-carboxamide + fumarate [RHEA:23920]
  N(6)-(1,2-dicarboxyethyl)-AMP = fumarate + AMP [RHEA:16853]

Pathway: AMP biosynthesis via de novo pathway (purine metabolism) in Mycolicibacterium vaccae ATCC 25954.
